Enzyme: Tgfbr2
Organism: Mus musculus (translated from human by orthology)
Modification: phosphorylation
Protein name: TGF-beta receptor type-2

Substrates and sites (the sources may list a subunit or partner of the modifying enzyme):
- Adrb2: Ser165 [KEA; PMID 8947046]
- Eng: Ser634 [PhosphoSite]
- Pard6a: Ser345 [REACH, SIGNOR, Sparser; PMID 15761148, 19114990, 23249950, 24231509, 25756394]
- Tgfbr1: Ser165 [PhosphoSite, REACH; PMID 11707292, 22802914]; Ser172 [HPRD, KEA, PhosphoSite, SIGNOR; PMID 8576253]; Thr176 [HPRD, KEA, PhosphoSite, SIGNOR; PMID 8576253]; Thr185 [PhosphoSite, dbPTM; PMID 7774578]; Thr186 [PhosphoSite, dbPTM; PMID 7774578]; Ser187 [PhosphoSite, dbPTM; PMID 7774578]; Ser189 [PhosphoSite, dbPTM; PMID 7774578]; Ser191 [PhosphoSite, dbPTM; PMID 7774578]; Thr200 [PhosphoSite, SIGNOR; PMID 7774578, 8576253]; Thr204 [SIGNOR; PMID 7774578]
- Tgfbr2: Ser238 [HPRD, KEA, PhosphoSite, SIGNOR, phosphoELM; PMID 9155023]; Tyr284 [HPRD, KEA, PhosphoSite, SIGNOR, phosphoELM; PMID 9169454]; Tyr309 [KEA; PMID 9169454]; Tyr361 [HPRD, KEA, PhosphoSite, SIGNOR, phosphoELM; PMID 9169454]; Ser434 [HPRD, KEA, PhosphoSite, SIGNOR, phosphoELM; PMID 9155023]; Ser441 [HPRD, KEA, PhosphoSite, SIGNOR, phosphoELM; PMID 9155023, 9169454]; Tyr449 [HPRD, KEA, PhosphoSite, SIGNOR, phosphoELM; PMID 9169454]
- Usp2: Ser209 [PhosphoSite, SIGNOR; PMID 29490279]